Phosphotransferase system (PTS) - Heyndrickxia coagulans 2-6
KEGG pathway bck02060
Organism: Heyndrickxia coagulans 2-6 (Prokaryotes > Bacteria > Bacilli > Heyndrickxia)
Projected from a reference pathway through KEGG orthologs, so not all of it need apply to this organism.
Class: Environmental Information Processing > Membrane transport

The phosphoenolpyruvate (PEP)-dependent phosphotransferase system (PTS) is a major mechanism used by bacteria for uptake of carbohydrates, particularly hexoses, hexitols, and disaccharides, where the source of energy is from PEP. The PTS consists of two general components, enzyme I (EI) and histidine phosphocarrier protein (HPr), and of membrane-bound sugar specific permeases (enzymes II). Each enzyme II (EII) complex consists of one or two hydrophobic integral membrane domains (domains C and D) and two hydrophilic domains (domains A and B). EII complexes may exist as distinct proteins or as a single multidomain protein. The PTS catalyzes the uptake of carbohydrates and their conversion into their respective phosphoesters during transport. There are four successive phosphoryl transfers in the PTS. Initial autophosphorylation of EI, using PEP as a substrate, is followed by transfer of the phosphoryl group from EI to HPr. EIIA catalyzes the self-phosphoryl transfer from HPr after which the phosphoryl group is transferred to histidine or cysteine residues of EIIB. The sugar is transported through the membrane-bound EIIC and is phosphorylated by the appropriate sugar-specific EIIB.

Interactions and regulation (reference wiring, genes placed by orthology)
- Key: -> activation, -| inhibition, => induced expression, =| repressed expression, --- binding, -+- dissociation, ..> indirect effect, -/- lost interaction, ... state change.
- BCO26_0941 [ptsI] -> ptsH (phosphorylation)
- ptsH -> BCO26_0204 [crr] group (BCO26_0204 [crr], BCO26_2126 [crr], BCO26_2474 [crr], BCO26_2551 [crr]); BCO26_0204 [crr] group; BCO26_2321 [scrA]; BCO26_2675 [bglF]; the complex of treP + BCO26_0204 [crr] group; the complex of licC/celD + BCO26_0407 [celA]/BCO26_0489 [celA] + licA/BCO26_0408 [celC]; the complex of manN + BCO26_0542 [manY] + ptnA/BCO26_0540 [manX] (phosphorylation)
- BCO26_0204 [crr] group is linked to D-Glucose 6-phosphate (relation type not given)
- The complex of manN + BCO26_0542 [manY] + ptnA/BCO26_0540 [manX] is linked to D-Mannose 6-phosphate (relation type not given)
- BCO26_0204 [crr] group is linked to Maltose 6'-phosphate/D-Glucose 6-phosphate (relation type not given)
- BCO26_2675 [bglF] is linked to Arbutin 6-phosphate/Salicin 6-phosphate (relation type not given)
- BCO26_2321 [scrA] is linked to Sucrose 6-phosphate (relation type not given)
- BCO26_0204 [crr] group is linked to Arbutin 6-phosphate/Salicin 6-phosphate/6-Phospho-beta-D-glucosyl-(1,4)-D-glucose (relation type not given)
- BCO26_0204 [crr] group is linked to N-Acetylmuramic acid 6-phosphate (relation type not given)
- The complex of treP + BCO26_0204 [crr] group is linked to alpha,alpha'-Trehalose 6-phosphate (relation type not given)
- The complex of licC/celD + BCO26_0407 [celA]/BCO26_0489 [celA] + licA/BCO26_0408 [celC] is linked to N,N'-Diacetylchitobiose 6'-phosphate/6-Phospho-beta-D-glucosyl-(1,4)-D-glucose (relation type not given)
- ptsH -> BCO26_2466 [fruA] (phosphorylation)
- D-Glucose is linked to BCO26_0204 [crr] group (relation type not given)
- D-Mannose is linked to the complex of manN + BCO26_0542 [manY] + ptnA/BCO26_0540 [manX] (relation type not given)
- fruK is linked to beta-D-Fructose 1,6-bisphosphate (relation type not given)
- Maltose/D-Glucose is linked to BCO26_0204 [crr] group (relation type not given)
- Sucrose is linked to BCO26_2321 [scrA] (relation type not given)
- Arbutin/Salicin is linked to BCO26_2675 [bglF] (relation type not given)
- Arbutin/Salicin/Cellobiose is linked to BCO26_0204 [crr] group (relation type not given)
- alpha,alpha-Trehalose is linked to the complex of treP + BCO26_0204 [crr] group (relation type not given)
- N-Acetylmuramate is linked to BCO26_0204 [crr] group (relation type not given)
- Cellobiose/Chitobiose is linked to the complex of licC/celD + BCO26_0407 [celA]/BCO26_0489 [celA] + licA/BCO26_0408 [celC] (relation type not given)

Genes
- BCO26_0941: phosphoenolpyruvate-protein phosphotransferase [K08483; EC 2.7.3.9]
- ptsH (BCO26_0939): Phosphotransferase system, phosphocarrier protein HPr [K02784]
- BCO26_0204: PTS system, glucose subfamily, IIA subunit [K02777; EC 2.7.1.-]
- BCO26_2126: PTS system, glucose subfamily, IIA subunit [K02777; EC 2.7.1.-]
- BCO26_2474: sugar-specific permease EIIA 1 domain protein [K02777; EC 2.7.1.-]
- BCO26_2551: PTS system, glucose subfamily, IIA subunit [K02777; EC 2.7.1.-]
- BCO26_2321: phosphotransferase system EIIC [K02810; EC 2.7.1.211]
- BCO26_2675: PTS system, beta-glucoside-specific IIABC subunit [K02757; EC 2.7.1.-]
- treP (BCO26_0205): PTS system, trehalose-specific IIBC subunit [K02819; EC 2.7.1.201]
- BCO26_0408: phosphotransferase system PTS lactose/cellobiose-specific IIA subunit [K02759; EC 2.7.1.196, 2.7.1.205]
- licA (BCO26_0487): phosphotransferase system PTS lactose/cellobiose-specific IIA subunit [K02759; EC 2.7.1.196, 2.7.1.205]
- BCO26_0407: phosphotransferase system lactose/cellobiose-specific IIB subunit [K02760; EC 2.7.1.196, 2.7.1.205]
- BCO26_0489: phosphotransferase system lactose/cellobiose-specific IIB subunit [K02760; EC 2.7.1.196, 2.7.1.205]
- licC (BCO26_0410): PTS system, cellobiose-specific IIC subunit [K02761]
- celD (BCO26_0491): PTS system, lactose/cellobiose family IIC subunit [K02761]
- BCO26_0540: PTS system, mannose/fructose/sorbose family, IIB subunit [K02794; EC 2.7.1.191]
- ptnA (BCO26_0541): PTS system, mannose/fructose/sorbose family, IIA subunit [K02794; EC 2.7.1.191]
- BCO26_0542: phosphotransferase system PTS sorbose-specific IIC subunit [K02795]
- manN (BCO26_0543): PTS system, mannose/fructose/sorbose family, IID subunit [K02796]
- BCO26_2466: PTS system, fructose subfamily, IIC subunit [K02770; EC 2.7.1.202]
- fruK (BCO26_1636): 1-phosphofructokinase [K00882; EC 2.7.1.56]

Compounds on the reference map, across all species
Pyruvate; D-Glucose; Ascorbate; Phosphoenolpyruvate; Sucrose; D-Glucose 6-phosphate; D-Fructose; D-Galactose; N-Acetyl-D-glucosamine; D-Mannose; Cellobiose; Maltose; Lactose; D-Mannose 6-phosphate; D-Glucosamine; D-Glucosamine 6-phosphate; D-Fructose 1,6-bisphosphate; N-Acetyl-D-glucosamine 6-phosphate; Mannitol; D-Mannitol 1-phosphate; alpha,alpha'-Trehalose 6-phosphate; Nitrogen; D-Sorbitol; alpha,alpha-Trehalose; D-Fructose 1-phosphate; Sorbitol 6-phosphate; D-Galactose 6-phosphate; N-Acetyl-D-galactosamine; Salicin; Sorbose; Chitobiose; Galactitol; D-Glucoside; D-Galactosamine; N-Acetylmuramate; Sorbose 1-phosphate; Maltose 6'-phosphate; 2-Amino-2-deoxy-D-gluconate; 6-Phospho-beta-D-glucosyl-(1,4)-D-glucose; Lactose 6'-phosphate; Arbutin; Arbutin 6-phosphate; Salicin 6-phosphate; Galactitol 1-phosphate; N-Acetyl-D-galactosamine 6-phosphate; D-Galactosamine 6-phosphate; 2-O-(alpha-D-Mannosyl)-D-glycerate; L-Ascorbate 6-phosphate; Fructoselysine; Fructoselysine 6-phosphate; Sucrose 6-phosphate; N-Acetylmuramic acid 6-phosphate; 2-O-(6-Phospho-alpha-mannosyl)-D-glycerate; D-Glucosaminate-6-phosphate; Glucoselysine; Glucoselysine-6-phosphate; N,N'-Diacetylchitobiose 6'-phosphate

Related pathways
- Fructose and mannose metabolism
